Organism: Homo sapiens

Predicted complexes listed under this subunit:
- TNNC2, [this subunit] [hu.MAP3]
- TNNC2, DTD1, [this subunit] [hu.MAP3]
- OMA1, [this subunit], DNAH17 [hu.MAP3]
- TNNC2, CD300C, [this subunit] [hu.MAP3]
- TNNC2, [this subunit], C9orf78 [hu.MAP3]
- TBX3, UBL4A, IP6K3, [this subunit] [hu.MAP3]
- TNNC2, CD300C, DTD1, [this subunit] [hu.MAP3]
- IFNA8, OMA1, [this subunit], DNAH17 [hu.MAP3]
- TNNC2, DTD1, [this subunit], C9orf78 [hu.MAP3]
- TNNC2, CD300C, [this subunit], C9orf78 [hu.MAP3]
- TNNC2, CD300C, DTD1, MAML1, [this subunit] [hu.MAP3]
- TNNC2, CD300C, DTD1, [this subunit], C9orf78 [hu.MAP3]
- TNNC2, MGST1, CD300C, DTD1, MAML1, [this subunit] [hu.MAP3]
- TNNC2, CD300C, DTD1, MAML1, IFI27L1, [this subunit], C9orf78 [hu.MAP3]

Subunit: CNPPD1